Organism: Chenopodium quinoa
Source: MapMan bin assignment (PLAZA 5.0)

Genes assigned to this bin (2):
- LOC110709735 (NAD(P)H-quinone oxidoreductase subunit N, chloroplastic-like)
- LOC110706683 (NAD(P)H-quinone oxidoreductase subunit N, chloroplastic-like)

MapMan bin: Photosynthesis > photophosphorylation > chlororespiration > NADH dehydrogenase-like (NDH) complex > subcomplex A > component NdhN
Identifier: 1.1.8.1.2.7
Parent bin: Photosynthesis > photophosphorylation > chlororespiration > NADH dehydrogenase-like (NDH) complex > subcomplex A
